Organism: Miscanthus sinensis
Source: MapMan bin assignment (PLAZA 5.0)

Genes assigned to this bin (1):
- Misin13G134100

MapMan bin: Protein modification > glycosylation > N-linked glycosylation > complex N-glycan maturation > alpha-1,3-fucosyltransferase
Identifier: 18.1.1.6.8
Parent bin: Protein modification > glycosylation > N-linked glycosylation > complex N-glycan maturation
